Carbohydrate-active enzymes of one genome, by CAZy family (locus or protein name [GenBank protein]).
Glycoside Hydrolases (GH) in 25 proteins; GlycosylTransferases (GT) in 30 proteins; Carbohydrate Esterases (CE) in 3 proteins; Carbohydrate-Binding Modules (CBM) in 2 proteins

GH3 (1): Nwi_1805 [ABA05066.1]
GH13 (4): Nwi_0946 [ABA04208.1]; Nwi_1205 [ABA04467.1]; Nwi_1208 [ABA04470.1]; Nwi_1209 [ABA04471.1]
GH15 (3): Nwi_2309 [ABA05563.1]; Nwi_2646 [ABA05899.1]; Nwi_3025 [ABA06275.1]
GH17 (1): Nwi_1787 [ABA05048.1]
GH17+GT2 (1): Nwi_1789 [ABA05050.1]
GH23 (5): Nwi_0850 [ABA04114.1]; Nwi_1423 [ABA04684.1]; Nwi_1930 [ABA05190.1]; Nwi_2463 [ABA05716.1]; Nwi_1331 [ABA04592.1]
GH77 (1): Nwi_1210 [ABA04472.1]
GH102 (1): Nwi_0108 [ABA03376.1]
GH103 (4): Nwi_1644 [ABA04905.1]; Nwi_2438 [ABA05691.1]; Nwi_2479 [ABA05732.1]; Nwi_2957 [ABA06207.1]
GH176 (2): Nwi_0328 [ABA03595.1]; Nwi_2111 [ABA05366.1]
GT1 (1): Nwi_2852 [ABA06102.1]
GT2 (7): Nwi_0149 + Nwi_0145 [ABA03413.1]; Nwi_0539 [ABA03806.1]; Nwi_0548 [ABA03815.1]; Nwi_0549 [ABA03816.1]; Nwi_1532 [ABA04793.1]; Nwi_2195 [ABA05449.1]; Nwi_2567 [ABA05820.1]
GT4 (5): Nwi_0326 [ABA03593.1]; Nwi_0552 [ABA03819.1]; Nwi_0695 [ABA03961.1]; Nwi_1413 [ABA04674.1]; Nwi_2112 [ABA05367.1]
GT9 (2): Nwi_1066 [ABA04328.1]; Nwi_1069 [ABA04331.1]
GT19 (1): Nwi_1846 [ABA05106.1]
GT20 (1): Nwi_3024 [ABA06274.1]
GT28 (1): Nwi_1051 [ABA04313.1]
GT30 (1): Nwi_2556 [ABA05809.1]
GT35 (1): Nwi_1204 [ABA04466.1]
GT51 (5): Nwi_0132 [ABA03400.1]; Nwi_0496 [ABA03763.1]; Nwi_1150 [ABA04412.1]; Nwi_1534 [ABA04795.1]; Nwi_1716 [ABA04977.1]
GT119 (1): Nwi_1050 [ABA04312.1]
GT121 (1): Nwi_2410 [ABA05664.1]
GTnc (2): Nwi_0541 [ABA03808.1]; Nwi_2386 [ABA05640.1]
CE4 (2): Nwi_1585 [ABA04846.1]; Nwi_1710 [ABA04971.1]
CE11 (1): Nwi_1059 [ABA04321.1]
CBM48+GH13 (2): Nwi_1206 [ABA04468.1]; Nwi_1207 [ABA04469.1]

Name of this entry: Nitrobacter winogradskyi Nb-255.